Organism: Caldithrix abyssi DSM 13497. Proteins placed by automatic annotation (unreviewed entries).

Sub-pathway: phosphatidylethanolamine from CDP-diacylglycerol
Step 2 of 2: phosphatidylserine decarboxylase (EC 4.1.1.65). Genes: psd (Calab_2721, H1XQQ6)
  a 1,2-diacyl-sn-glycero-3-phospho-L-serine + H(+) = a 1,2-diacyl-sn-glycero-3-phosphoethanolamine + CO2 [RHEA:20828]

Pathway: phosphatidylethanolamine biosynthesis (phospholipid metabolism) in Caldithrix abyssi DSM 13497.
